Pyridoxal 5'-phosphate biosynthesis in Nocardioides luteus

Class: Cofactor biosynthesis. Proteins placed by automatic annotation (unreviewed entries).

Member: pyridoxal 5'-phosphate synthase (glutamine hydrolyzing) (EC 4.3.3.6). Genes: pdxS (UG56_000015, A0A1J4NDW0)
  aldehydo-D-ribose 5-phosphate + D-glyceraldehyde 3-phosphate + L-glutamine = pyridoxal 5'-phosphate + L-glutamate + phosphate + 3 H2O + H(+) [RHEA:31507]
Member: pyridoxal 5'-phosphate synthase (glutamine hydrolyzing) (EC 4.3.3.6); glutaminase (EC 3.5.1.2). Genes: pdxT (UG56_000020, A0A1J4NAY1)
  aldehydo-D-ribose 5-phosphate + D-glyceraldehyde 3-phosphate + L-glutamine = pyridoxal 5'-phosphate + L-glutamate + phosphate + 3 H2O + H(+) [RHEA:31507]
  L-glutamine + H2O = L-glutamate + NH4(+) [RHEA:15889]
